Organism: Mus musculus
Source: Rat Genome Database disease ontology annotations
Evidence codes: ISO sequence orthology

Genes annotated directly (1):
- Ywhag (tyrosine 3-monooxygenase/tryptophan 5-monooxygenase activation protein, gamma polypeptide): ISO from OMIM; ISO from ClinVar PMID:23934111

Disease: developmental and epileptic encephalopathy 56
A developmental and epileptic encephalopathy characterized by early-onset seizures in most patients, intellectual disability, and variable behavioral abnormalities that has material basis in heterozygous mutation in the YWHAG gene on chromosome 7q11.
Identifier: DOID:0080282
Synonyms: DEE56; early infantile epileptic encephalopathy 56; EIEE56; YWHAG-RELATED CONDITION
Parent terms: is a early infantile epileptic encephalopathy; is a autosomal dominant disease; is a developmental and epileptic encephalopathy
